DUMP biosynthesis in Knoellia sinensis KCTC 19936

Class: Pyrimidine metabolism. Proteins placed by automatic annotation (unreviewed entries).

Sub-pathway: dUMP from dCTP
Step 1 of 1: dCTP deaminase (dUMP-forming) (EC 3.5.4.30). Genes: dcd (N802_02965, A0A0A0J3A2)
  dCTP + 2 H2O = dUMP + NH4(+) + diphosphate [RHEA:19205]
